RNA biosynthesis > RNA polymerase II-dependent transcription > transcription co-activation > MEDIATOR complex > other components > component MED26
Physcomitrium patens, MapMan bin assignment (PLAZA 5.0)

Identifier: 15.3.4.4.5.2
Parent bin: RNA biosynthesis > RNA polymerase II-dependent transcription > transcription co-activation > MEDIATOR complex > other components

Genes assigned to this bin (1):
- LOC112283735 (putative mediator of RNA polymerase II transcription subunit 26b)
